LPS lipid A biosynthesis in Sphingomonas lutea

Class: Bacterial outer membrane biogenesis. Proteins placed by automatic annotation (unreviewed entries).

Member: glucosamine-1-phosphate N-acetyltransferase (EC 2.3.1.157); UDP-N-acetylglucosamine diphosphorylase (EC 2.7.7.23). Genes: glmU (H9L13_05915, A0A7G9SKM1)
  alpha-D-glucosamine 1-phosphate + acetyl-CoA = N-acetyl-alpha-D-glucosamine 1-phosphate + CoA + H(+) [RHEA:13725]
  N-acetyl-alpha-D-glucosamine 1-phosphate + UTP + H(+) = UDP-N-acetyl-alpha-D-glucosamine + diphosphate [RHEA:13509]
